One subsystem of AGORA2 Butyricimonas virosa DSM 23226, a genome-scale metabolic model of Butyricimonas virosa DSM 23226, version 2.01: 8 reactions and 10 genes.

1. glutamate racemase, EC 5.1.1.3
   D-Glutamate <=> L-glutamate  (cytosol)
   Genes: g.207074.CDS.2756
   MetaNetX MNXR31606

2. Glutamine Synthetase, EC 6.3.1.2
   ATP + L-glutamate + Ammonium => ADP + L-glutamine + H+ + phosphate  (cytosol)
   Genes: g.207074.CDS.2549 or g.207074.CDS.487
   Rhea 16172; KEGG R00253; MetaNetX MNXR100024

3. glutaminase, EC 1.4.1.13, 1.4.7.1, 3.5.1.2, 3.5.1.38, 4.3.3.6, 6.3.4.2, 6.3.5.2, 6.3.5.4, 6.3.5.5
   L-glutamine + H2O => L-glutamate + Ammonium  (cytosol)
   Genes: (g.207074.CDS.1974 or g.207074.CDS.2595) or g.207074.CDS.90
   Rhea 15892; KEGG R00256; MetaNetX MNXR100030

4. Glutamate Decarboxylase, EC 4.1.1.15
   L-glutamate + H+ => 4-Aminobutanoate + CO2  (cytosol)
   Genes: g.207074.CDS.2414
   Rhea 17788; KEGG R00261; MetaNetX MNXR95942

5. glutamate dehydrogenase (NADP), EC 1.4.1.4
   L-glutamate + H2O + NADP+ <=> 2-Oxoglutarate + H+ + NADPH + Ammonium  (cytosol)
   Genes: g.207074.CDS.949
   MetaNetX MNXR82980

6. L-Glutamate:NADP+ oxidoreductase (transaminating), EC 1.4.1.13
   2 L-glutamate + NADP+ <=> 2-Oxoglutarate + L-glutamine + H+ + NADPH  (cytosol)
   Genes: unknown gene and g.207074.CDS.1586
   MetaNetX MNXR31609

7. 1-pyrroline-5-carboxylate dehydrogenase, EC 1.5.1.12
   1-Pyrroline-5-carboxylate + 2 H2O + NAD+ => L-glutamate + H+ + NADH  (cytosol)
   Genes: g.207074.CDS.2358
   MetaNetX MNXR69619

8. 1-pyrroline-5-carboxylate dehydrogenase, EC 1.5.1.12
   L-Glutamate 5-semialdehyde + H2O + NAD+ => L-glutamate + 2 H+ + NADH  (cytosol)
   Genes: g.207074.CDS.2358
   MetaNetX MNXR32297

Subsystem: Glutamate metabolism